Two-component system - Dehalogenimonas formicexedens
KEGG pathway dfo02020
Organism: Dehalogenimonas formicexedens (Prokaryotes > Bacteria > Chloroflexota > Dehalogenimonas)
Derived from the reference map by orthology, which does not show that the pathway is active here.
Class: Environmental Information Processing > Signal transduction

## Interactions and regulation (reference wiring, genes placed by orthology)
  Key: -> activation, -| inhibition, => induced expression, =| repressed expression, --- binding, -+- dissociation, ..> indirect effect, -/- lost interaction, ... state change.
  Orthophosphate is linked to phoR (relation type not given)
  phoR -> Dform_01056 [phoB1] (phosphorylation)
  Dform_00709 [liaR]/Dform_01912 [liaR] => Dform_00709 [liaR]/Dform_01912 [liaR]

## Genes
  phoR (Dform_01620): two-component system, OmpR family, phosphate regulon sensor histidine kinase PhoR [K07636; EC 2.7.13.3]
  Dform_01056: two-component system, OmpR family, alkaline phosphatase synthesis response regulator PhoP [K07658]
  Dform_01618: phosphate transport system substrate-binding protein [K02040]
  Dform_01529: Trypsin-like peptidase domain-containing protein [K04771; EC 3.4.21.107]
  Dform_00338: two-component system, OmpR family, KDP operon response regulator KdpE [K07667]
  Dform_00614: two-component system, OmpR family, response regulator VicR [K07667]
  Dform_01201: two-component system, OmpR family, KDP operon response regulator KdpE [K07667]
  Dform_01933: two-component system, OmpR family, KDP operon response regulator KdpE [K07667]
  Dform_01934: two-component system, OmpR family, KDP operon response regulator KdpE [K07667]
  Dform_01073: two-component system, OmpR family, KDP operon response regulator KdpE [K07668]
  dnaA (Dform_00001): chromosomal replication initiator protein [K02313]
  Dform_00973: Signal transduction histidine kinase [K08479; EC 2.7.13.3]
  Dform_01301: DNA-binding response regulator, NarL/FixJ family [K07692]
  Dform_00709: two-component system, NarL family, response regulator LiaR [K11618]
  Dform_01912: two-component system, NarL family, response regulator LiaR [K11618]
  Dform_01052: nitrogen regulatory protein P-II [K04751]
  Dform_01054: nitrogen regulatory protein P-II [K04751]
  glnA (Dform_01048): glutamine synthetase [K01915; EC 6.3.1.2]
  glnA (Dform_01155): glutamine synthetase [K01915; EC 6.3.1.2]
  atoB|fadA (Dform_02193): acetyl-CoA C-acetyltransferase/acetyl-CoA acyltransferase [K00626; EC 2.3.1.9]
  Dform_01288: type IV pilus assembly protein PilA [K02650]
  hyaA|hybO (Dform_01918): hydrogenase small subunit [K06282; EC 1.12.99.6]
  hyaA|hybO (Dform_01923): hydrogenase small subunit [K06282; EC 1.12.99.6]
  Dform_00503: cAMP-binding domain of CRP or a regulatory subunit of cAMP-dependent protein kinase [K10914]
  Dform_01113: CRP/FNR family transcriptional regulator, anaerobic regulatory protein [K10914]
  Dform_01467: cAMP-binding domain of CRP or a regulatory subunit of cAMP-dependent protein kinase [K10914]
  Dform_02002: cAMP-binding domain of CRP or a regulatory subunit of cAMP-dependent protein kinase [K10914]
  ccoNO (Dform_01089): cytochrome c oxidase cbb3-type subunit I/II [K15862; EC 7.1.1.9]
